# Naphthalene degradation - Methanobrevibacter ruminantium
KEGG pathway mru00626
Organism: Methanobrevibacter ruminantium (Prokaryotes > Archaea > Methanobacteriota > Methanobrevibacter)
Genes are placed on KEGG's reference pathway by orthology. The organism may not use every step.
Class: Metabolism > Xenobiotics biodegradation and metabolism

## Reactions
- 1-Hydroxymethylnaphthalene => 1-Naphthaldehyde. 1-Hydroxymethylnaphthalene + NAD+ <=> 1-Naphthaldehyde + NADH + H+ (R06917, EC 1.1.1.1). Catalysed by alcohol dehydrogenase, propanol-preferring: adh2 (mru_1847).
- (2-Naphthyl)methanol => 2-Naphthaldehyde. (2-Naphthyl)methanol + NAD+ <=> 2-Naphthaldehyde + NADH + H+ (R06927, EC 1.1.1.1). Catalysed by alcohol dehydrogenase, propanol-preferring: adh2.
